4-aminobutanoate degradation in Pseudogymnoascus verrucosus

Class: Amino-acid degradation. Proteins placed by automatic annotation (unreviewed entries).

Member: succinate-semialdehyde dehydrogenase (NAD(+)) (EC 1.2.1.24); succinate-semialdehyde dehydrogenase [NAD(P)(+)] (EC 1.2.1.16); succinate-semialdehyde dehydrogenase (NADP(+)) (EC 1.2.1.79). Genes: ALDH5A1_1 (VE01_09653, A0A1B8G9U4), UGA2 (VE01_07652, A0A1B8GHB6), VE01_01388 (A0A1B8GX42)
  succinate semialdehyde + NAD(+) + H2O = succinate + NADH + 2 H(+) [RHEA:13217]
  succinate semialdehyde + NADP(+) + H2O = succinate + NADPH + 2 H(+) [RHEA:13213]
